Phosphatidylglycerol biosynthesis in Chloroceryle aenea

Class: Phospholipid metabolism. Proteins placed by automatic annotation (unreviewed entries).

Sub-pathway: phosphatidylglycerol from CDP-diacylglycerol
Step 1 of 2: CDP-diacylglycerol--glycerol-3-phosphate 1-phosphatidyltransferase (EC 2.7.8.5). Genes: Pgs1 (CHLAEN_R06602, A0A7K9U5D8)
  a CDP-1,2-diacyl-sn-glycerol + sn-glycerol 3-phosphate = a 1,2-diacyl-sn-glycero-3-phospho-(1'-sn-glycero-3'-phosphate) + CMP + H(+) [RHEA:12593]
